Pathway: Biosynthesis of various plant secondary metabolites - Pseudolysobacter antarcticus
KEGG pathway xbc00999
Organism: Pseudolysobacter antarcticus (Prokaryotes > Bacteria > other Gammaproteobacteria > Pseudolysobacter)
Genes are placed on KEGG's reference pathway by orthology. The organism may not use every step.
Only part of this genome's gene assignments is listed here.
Class: Metabolism > Biosynthesis of other secondary metabolites

[Reactions]
  L-Methionine => S-Adenosyl-L-methionine. Orthophosphate + Diphosphate + S-Adenosyl-L-methionine <=> ATP + L-Methionine + H2O (R00177, EC 2.5.1.6). Catalysed by S-adenosylmethionine synthetase: ELE36_16895.
  cis-beta-D-Glucosyl-2-hydroxycinnamate => cis-2-Hydroxycinnamate. cis-beta-D-Glucosyl-2-hydroxycinnamate + H2O <=> cis-2-Hydroxycinnamate + D-Glucose (R04998, EC 3.2.1.21). Catalysed by beta-glucosidase: ELE36_04705, ELE36_10660.
  3-Dehydroshikimate => 3,5-Dehydroshikimate. 3-Dehydroshikimate + NADP+ <=> 3,5-Dehydroshikimate + NADPH + H+ (R12885, EC 1.1.1.25). Catalysed by shikimate dehydrogenase: ELE36_19350.
